Thiamine metabolism in Bacillus licheniformis HRBL 15TDI7
Subsystem of AGORA2 Bacillus licheniformis HRBL 15TDI7, a genome-scale metabolic model of Bacillus licheniformis HRBL 15TDI7, version 2.01. It holds 12 reactions and 15 genes.

1. 4-amino-5-hydroxymethyl-2-methylpyrimidine synthetase
   5-amino-1-(5-phospho-D-ribosyl)imidazole + H2O → 4-Amino-5-hydroxymethyl-2-methylpyrimidine + glycolaldehyde + 0.5 O2 + phosphate  (cytosol)
   Genes: Bacillus_licheniformis_HRBL_15TDI7__.RAST.CDS.940
   MetaNetX MNXR80464

2. hydroxymethylpyrimidine kinase (ATP), EC 2.7.1.49
   4-Amino-5-hydroxymethyl-2-methylpyrimidine + ATP → 4-Amino-2-methyl-5-phosphomethylpyrimidine + ADP + H+  (cytosol)
   Genes: Bacillus_licheniformis_HRBL_15TDI7__.RAST.CDS.1293
   MetaNetX MNXR2985

3. phosphomethylpyrimidine kinase, EC 2.7.4.7
   4-Amino-2-methyl-5-phosphomethylpyrimidine + ATP → 2-Methyl-4-amino-5-hydroxymethylpyrimidine diphosphate + ADP  (cytosol)
   Genes: Bacillus_licheniformis_HRBL_15TDI7__.RAST.CDS.1293
   MetaNetX MNXR69768

4. thiamine-phosphate diphosphorylase, EC 2.5.1.3
   2-Methyl-4-amino-5-hydroxymethylpyrimidine diphosphate + 4-Methyl-5-(2-phosphoethyl)-thiazole + H+ → Diphosphate + Thiamin monophosphate  (cytosol)
   Genes: Bacillus_licheniformis_HRBL_15TDI7__.RAST.CDS.4288
   MetaNetX MNXR55960

5. thiamine-phosphate kinase, EC 2.7.4.16
   ATP + Thiamin monophosphate → ADP + Thiamine diphosphate  (cytosol)
   Genes: Bacillus_licheniformis_HRBL_15TDI7__.RAST.CDS.602

6. 4-amino-2-methyl-5-phosphomethylpyrimidine synthetase
   5-amino-1-(5-phospho-D-ribosyl)imidazole + H2O + NAD+ → 4-Amino-2-methyl-5-phosphomethylpyrimidine + 2 Formate + 3 H+ + NADH  (cytosol)
   MetaNetX MNXR68362

7. Glycine oxidase, EC 1.4.3.19
   Glycine + O2 → Hydrogen peroxide + Iminoglycine  (cytosol)
   Genes: Bacillus_licheniformis_HRBL_15TDI7__.RAST.CDS.1289
   MetaNetX MNXR94114

8. Glycine oxidase, EC 1.4.3.19, 1.4.3.3
   Glycine + H2O + O2 → glyoxylate + Hydrogen peroxide + Ammonium  (cytosol)
   Genes: Bacillus_licheniformis_HRBL_15TDI7__.RAST.CDS.1289

9. thiazole phosphate synthesis
   ATP + L-cysteine + 1-deoxy-D-xylulose 5-phosphate + L-tyrosine → 4-Hydroxy-benzyl alcohol + 4-Methyl-5-(2-phosphoethyl)-thiazole + L-alanine + AMP + CO2 + H2O + H+ + Diphosphate  (cytosol)
   Genes: unknown gene and (Bacillus_licheniformis_HRBL_15TDI7__.RAST.CDS.3173 or Bacillus_licheniformis_HRBL_15TDI7__.RAST.CDS.3800 or Bacillus_licheniformis_HRBL_15TDI7__.RAST.CDS.3133) and Bacillus_licheniformis_HRBL_15TDI7__.RAST.CDS.1291 and Bacillus_licheniformis_HRBL_15TDI7__.RAST.CDS.1292 and unknown gene and Bacillus_licheniformis_HRBL_15TDI7__.RAST.CDS.1290
   MetaNetX MNXR69971

10. Thiamin Pyrophosphokinase (Ec 2.7.6.2)
   ATP + Thiamin → AMP + H+ + Thiamine diphosphate  (cytosol)
   Genes: Bacillus_licheniformis_HRBL_15TDI7__.RAST.CDS.1743
   KEGG R00619; MetaNetX MNXR104886

11. thiaminase, EC 3.5.99.2
   H2O + Thiamin → 4-Amino-5-hydroxymethyl-2-methylpyrimidine + 4-Methyl-5-(2-hydroxyethyl)-thiazole + H+  (cytosol)
   Genes: Bacillus_licheniformis_HRBL_15TDI7__.RAST.CDS.1287 or Bacillus_licheniformis_HRBL_15TDI7__.RAST.CDS.4445
   MetaNetX MNXR5106

12. hydroxyethylthiazole kinase, EC 2.7.1.50
   4-Methyl-5-(2-hydroxyethyl)-thiazole + ATP → 4-Methyl-5-(2-phosphoethyl)-thiazole + ADP + H+  (cytosol)
   Genes: Bacillus_licheniformis_HRBL_15TDI7__.RAST.CDS.4289
   MetaNetX MNXR2946